Predicted complex PDF-PRSS48-TRIM38
Organism: Homo sapiens
Complex Portal accession: CPX-23018

Components:
TRIM38 (E3 ubiquitin-protein ligase TRIM38, UniProt O00635)
PRSS48 (Serine protease 48, UniProt Q7RTY5)
PDF (Peptide deformylase, mitochondrial, UniProt Q9HBH1)

hu.MAP: huMAP3_14736.1
Evidence: machine learning method evidence used in automatic assertion (ECO:0008004)